# Valine, leucine and isoleucine degradation - Streptomyces rochei
KEGG pathway srj00280
Organism: Streptomyces rochei (Prokaryotes > Bacteria > Actinomycetota > Streptomyces)
Genes are placed on KEGG's reference pathway by orthology. The organism may not use every step.
Class: Metabolism > Amino acid metabolism

[Propanoyl-CoA metabolism, propanoyl-CoA => succinyl-CoA (module M00741, complete in this genome)]
Step 1: Propanoyl-CoA => (S)-Methylmalonyl-CoA. ATP + Propanoyl-CoA + HCO3- <=> ADP + Orthophosphate + (S)-Methylmalonyl-CoA (R01859, EC 6.4.1.3). Catalysed by acetyl-CoA/propionyl-CoA/long-chain acyl-CoA carboxylase, biotin carboxylase, biotin carboxyl carrier protein: SRO_2839; propionyl-CoA/long-chain acyl-CoA carboxylase carboxyl transferase subunit: SRO_2834; acyl-CoA carboxylase epsilon subunit: SRO_2835.
Step 2: (S)-Methylmalonyl-CoA <=> (R)-Methylmalonyl-CoA. (R)-Methylmalonyl-CoA <=> (S)-Methylmalonyl-CoA (R02765, EC 5.1.99.1). Catalysed by methylmalonyl-CoA/ethylmalonyl-CoA epimerase: SRO_2439.
Step 3: (R)-Methylmalonyl-CoA <=> Succinyl-CoA (R00833, EC 5.4.99.2). Catalysed by methylmalonyl-CoA mutase: SRO_1879, SRO_1880; methylmalonyl-CoA mutase, N-terminal domain: SRO_2886.

[Leucine degradation, leucine => acetoacetate + acetyl-CoA (module M00036, partly present)]
Step 1: L-Leucine <=> 4-Methyl-2-oxopentanoate. L-Leucine + 2-Oxoglutarate <=> 4-Methyl-2-oxopentanoate + L-Glutamate (R01090, EC 2.6.1.42). Catalysed by branched-chain amino acid aminotransferase: SRO_1572, SRO_2307, SRO_5932.
Step 2: 4-Methyl-2-oxopentanoate + Enzyme N6-(lipoyl)lysine => [Dihydrolipoyllysine-residue (2-methylpropanoyl)transferase] S-(3-methylbutanoyl)dihydrolipoyllysine. 4-Methyl-2-oxopentanoate + Thiamin diphosphate <=> 3-Methyl-1-hydroxybutyl-ThPP + CO2 (R07601, EC 1.2.4.4). Catalysed by 2-oxoisovalerate dehydrogenase E1 component subunit alpha: SRO_3599, SRO_3611; 2-oxoisovalerate dehydrogenase E1 component subunit beta: SRO_3598, SRO_3610. Then: 3-Methyl-1-hydroxybutyl-ThPP + Enzyme N6-(lipoyl)lysine <=> [Dihydrolipoyllysine-residue (2-methylpropanoyl)transferase] S-(3-methylbutanoyl)dihydrolipoyllysine + Thiamin diphosphate (R07602, EC 1.2.4.4). Catalysed by 2-oxoisovalerate dehydrogenase E1 component subunit alpha: SRO_3599, SRO_3611; 2-oxoisovalerate dehydrogenase E1 component subunit beta: SRO_3598, SRO_3610.
Step 3: [Dihydrolipoyllysine-residue (2-methylpropanoyl)transferase] S-(3-methylbutanoyl)dihydrolipoyllysine => 3-Methylbutanoyl-CoA + Enzyme N6-(dihydrolipoyl)lysine. 3-Methylbutanoyl-CoA + Enzyme N6-(dihydrolipoyl)lysine <=> CoA + [Dihydrolipoyllysine-residue (2-methylpropanoyl)transferase] S-(3-methylbutanoyl)dihydrolipoyllysine (R04097, EC 2.3.1.168). Catalysed by 2-oxoisovalerate dehydrogenase E2 component (dihydrolipoyl transacylase): SRO_3597, SRO_3609.
Step 4: Enzyme N6-(dihydrolipoyl)lysine => Enzyme N6-(lipoyl)lysine. Enzyme N6-(dihydrolipoyl)lysine + NAD+ <=> Enzyme N6-(lipoyl)lysine + NADH + H+ (R07618, EC 1.8.1.4). Catalysed by dihydrolipoyl dehydrogenase: SRO_1726, SRO_5281.
Step 5: From the product of step 3: 3-Methylbutanoyl-CoA => 3-Methylcrotonyl-CoA. 3-Methylbutanoyl-CoA + FAD <=> 3-Methylcrotonyl-CoA + FADH2 (R04095, EC 1.3.8.7). Catalysed by acyl-CoA dehydrogenase: SRO_1856, SRO_5779, SRO_7237, SRO_7294.
Step 6: 3-Methylcrotonyl-CoA => 3-Methylglutaconyl-CoA. ATP + 3-Methylcrotonyl-CoA + HCO3- <=> ADP + Orthophosphate + 3-Methylglutaconyl-CoA (R04138, EC 6.4.1.4). Catalysed by 3-methylcrotonyl-CoA carboxylase alpha subunit: SRO_4692; 3-methylcrotonyl-CoA carboxylase beta subunit: SRO_4693.
Step 7: 3-Methylglutaconyl-CoA <=> (S)-3-Hydroxy-3-methylglutaryl-CoA. Reaction R02085. No gene is listed for this step.
Step 8: (S)-3-Hydroxy-3-methylglutaryl-CoA => Acetoacetate. (S)-3-Hydroxy-3-methylglutaryl-CoA <=> Acetyl-CoA + Acetoacetate (R01360, EC 4.1.3.4). Catalysed by hydroxymethylglutaryl-CoA lyase: SRO_4691.

[Further reactions]
3-Methyl-2-oxobutanoic acid + Thiamin diphosphate => 2-Methyl-1-hydroxypropyl-ThPP. 3-Methyl-2-oxobutanoic acid + Thiamin diphosphate <=> 2-Methyl-1-hydroxypropyl-ThPP + CO2 (R07599, EC 1.2.4.4). Catalysed by 2-oxoisovalerate dehydrogenase E1 component subunit alpha: SRO_3599, SRO_3611; 2-oxoisovalerate dehydrogenase E1 component subunit beta: SRO_3598, SRO_3610.
2-Methyl-1-hydroxypropyl-ThPP + Enzyme N6-(lipoyl)lysine <=> [Dihydrolipoyllysine-residue (2-methylpropanoyl)transferase] S-(2-methylpropanoyl)dihydrolipoyllysine + Thiamin diphosphate (R07600, EC 1.2.4.4). Catalysed by 2-oxoisovalerate dehydrogenase E1 component subunit alpha: SRO_3599, SRO_3611; 2-oxoisovalerate dehydrogenase E1 component subunit beta: SRO_3598, SRO_3610.
(S)-3-Methyl-2-oxopentanoic acid + Thiamin diphosphate => 2-Methyl-1-hydroxybutyl-ThPP. (S)-3-Methyl-2-oxopentanoic acid + Thiamin diphosphate <=> 2-Methyl-1-hydroxybutyl-ThPP + CO2 (R07603, EC 1.2.4.4). Catalysed by 2-oxoisovalerate dehydrogenase E1 component subunit alpha: SRO_3599, SRO_3611; 2-oxoisovalerate dehydrogenase E1 component subunit beta: SRO_3598, SRO_3610.
Enzyme N6-(lipoyl)lysine + 2-Methyl-1-hydroxybutyl-ThPP => [Dihydrolipoyllysine-residue (2-methylpropanoyl)transferase] S-(2-methylbutanoyl)dihydrolipoyllysine + Thiamin diphosphate. 2-Methyl-1-hydroxybutyl-ThPP + Enzyme N6-(lipoyl)lysine <=> [Dihydrolipoyllysine-residue (2-methylpropanoyl)transferase] S-(2-methylbutanoyl)dihydrolipoyllysine + Thiamin diphosphate (R07604, EC 1.2.4.4). Catalysed by 2-oxoisovalerate dehydrogenase E1 component subunit alpha: SRO_3599, SRO_3611; 2-oxoisovalerate dehydrogenase E1 component subunit beta: SRO_3598, SRO_3610.
[Dihydrolipoyllysine-residue (2-methylpropanoyl)transferase] S-(2-methylbutanoyl)dihydrolipoyllysine => (S)-2-Methylbutanoyl-CoA + Enzyme N6-(dihydrolipoyl)lysine. (S)-2-Methylbutanoyl-CoA + Enzyme N6-(dihydrolipoyl)lysine <=> CoA + [Dihydrolipoyllysine-residue (2-methylpropanoyl)transferase] S-(2-methylbutanoyl)dihydrolipoyllysine (R03174, EC 2.3.1.168). Catalysed by 2-oxoisovalerate dehydrogenase E2 component (dihydrolipoyl transacylase): SRO_3597, SRO_3609.
(S)-2-Methylbutanoyl-CoA => 2-Methylbut-2-enoyl-CoA. (S)-2-Methylbutanoyl-CoA + Acceptor <=> 2-Methylbut-2-enoyl-CoA + Reduced acceptor (R03172, EC 1.3.8.5, 1.3.8.7). Catalysed by acyl-CoA dehydrogenase: SRO_1856, SRO_5779, SRO_7237, SRO_7294; short-chain 2-methylacyl-CoA dehydrogenase: SRO_4690.
2-Methylbut-2-enoyl-CoA => (2S,3S)-3-Hydroxy-2-methylbutanoyl-CoA. (2S,3S)-3-Hydroxy-2-methylbutanoyl-CoA <=> 2-Methylbut-2-enoyl-CoA + H2O (R04204, EC 4.2.1.17). Catalysed by enoyl-CoA hydratase: SRO_2377; 3-hydroxyacyl-CoA dehydrogenase / enoyl-CoA hydratase / 3-hydroxybutyryl-CoA epimerase: SRO_1231.
(2S,3S)-3-Hydroxy-2-methylbutanoyl-CoA <=> 2-Methylacetoacetyl-CoA. (2S,3S)-3-Hydroxy-2-methylbutanoyl-CoA + NAD+ <=> 2-Methylacetoacetyl-CoA + NADH + H+ (R04203, EC 1.1.1.35). Catalysed by 3-hydroxyacyl-CoA dehydrogenase / enoyl-CoA hydratase / 3-hydroxybutyryl-CoA epimerase: SRO_1231.
2-Methylacetoacetyl-CoA => Propanoyl-CoA + Acetyl-CoA. Propanoyl-CoA + Acetyl-CoA <=> CoA + 2-Methylacetoacetyl-CoA (R00927, EC 2.3.1.16). Catalysed by acetyl-CoA acyltransferase: SRO_5109, SRO_5449, SRO_1775, SRO_5138, SRO_6157.
Acetyl-CoA <=> Acetoacetyl-CoA. 2 Acetyl-CoA <=> CoA + Acetoacetyl-CoA (R00238, EC 2.3.1.16, 2.3.1.9). Catalysed by acetyl-CoA C-acetyltransferase: SRO_1232, SRO_2438, SRO_4393, SRO_5109, SRO_5449, SRO_6658; acetyl-CoA acyltransferase: SRO_5109, SRO_5449, SRO_1775, SRO_5138, SRO_6157.
[Dihydrolipoyllysine-residue (2-methylpropanoyl)transferase] S-(2-methylpropanoyl)dihydrolipoyllysine => 2-Methylpropanoyl-CoA + Enzyme N6-(dihydrolipoyl)lysine. 2-Methylpropanoyl-CoA + Enzyme N6-(dihydrolipoyl)lysine <=> CoA + [Dihydrolipoyllysine-residue (2-methylpropanoyl)transferase] S-(2-methylpropanoyl)dihydrolipoyllysine (R02662, EC 2.3.1.168). Catalysed by 2-oxoisovalerate dehydrogenase E2 component (dihydrolipoyl transacylase): SRO_3597, SRO_3609.
2-Methylpropanoyl-CoA => 2-Methylprop-2-enoyl-CoA. 2-Methylpropanoyl-CoA + Acceptor <=> 2-Methylprop-2-enoyl-CoA + Reduced acceptor (R02661, EC 1.3.8.5, 1.3.8.7). Catalysed by acyl-CoA dehydrogenase: SRO_1856, SRO_5779, SRO_7237, SRO_7294; short-chain 2-methylacyl-CoA dehydrogenase: SRO_4690.
2-Methylprop-2-enoyl-CoA => (S)-3-Hydroxyisobutyryl-CoA. 2-Methylprop-2-enoyl-CoA + H2O <=> (S)-3-Hydroxyisobutyryl-CoA (R04224, EC 4.2.1.17). Catalysed by enoyl-CoA hydratase: SRO_2377; 3-hydroxyacyl-CoA dehydrogenase / enoyl-CoA hydratase / 3-hydroxybutyryl-CoA epimerase: SRO_1231.
(S)-3-Hydroxyisobutyrate <=> (S)-Methylmalonate semialdehyde. (S)-3-Hydroxyisobutyrate + NAD+ <=> (S)-Methylmalonate semialdehyde + NADH + H+ (R05066, EC 1.1.1.31). Catalysed by 3-hydroxyisobutyrate dehydrogenase: SRO_1282, SRO_4315.
(S)-Methylmalonate semialdehyde => Methylmalonate. (S)-Methylmalonate semialdehyde + NAD+ + H2O <=> Methylmalonate + NADH + H+ (R03869, EC 1.2.1.3). Catalysed by aldehyde dehydrogenase (NAD+): SRO_2848, SRO_3341, SRO_5126, SRO_5762.
Methylmalonate => (R)-Methylmalonyl-CoA. Methylmalonate + CoA + ATP <=> (R)-Methylmalonyl-CoA + AMP + Diphosphate (R03383, EC 6.2.1.-). Catalysed by malonyl-CoA/methylmalonyl-CoA synthetase: SRO_5023.
3-Methylcrotonyl-CoA <=> 3-Hydroxyisovaleryl-CoA. 3-Hydroxyisovaleryl-CoA <=> 3-Methylcrotonyl-CoA + H2O (R04137, EC 4.2.1.17). Catalysed by enoyl-CoA hydratase: SRO_2377; 3-hydroxyacyl-CoA dehydrogenase / enoyl-CoA hydratase / 3-hydroxybutyryl-CoA epimerase: SRO_1231.
Acetoacetate => Acetoacetyl-CoA. ATP + Acetoacetate + CoA <=> AMP + Diphosphate + Acetoacetyl-CoA (R01357, EC 6.2.1.16). Catalysed by acetoacetyl-CoA synthetase: SRO_6097.
L-Valine <=> 3-Methyl-2-oxobutanoic acid. L-Valine + 2-Oxoglutarate <=> 3-Methyl-2-oxobutanoic acid + L-Glutamate (R01214, EC 2.6.1.42). Catalysed by branched-chain amino acid aminotransferase: SRO_1572, SRO_2307, SRO_5932.
L-Valine <=> 3-Methyl-2-oxobutanoic acid. L-Valine + H2O + NAD+ <=> 3-Methyl-2-oxobutanoic acid + Ammonia + NADH + H+ (R01434, EC 1.4.1.23). Catalysed by valine dehydrogenase (NAD+): SRO_3881.
2-Methyl-3-oxopropanoate => Propanoyl-CoA. 2-Methyl-3-oxopropanoate + CoA + NAD+ <=> Propanoyl-CoA + CO2 + NADH + H+ (R00922, EC 1.2.1.27). Catalysed by malonate-semialdehyde dehydrogenase (acetylating) / methylmalonate-semialdehyde dehydrogenase: SRO_4747.
L-Isoleucine <=> (S)-3-Methyl-2-oxopentanoic acid. L-Isoleucine + 2-Oxoglutarate <=> (S)-3-Methyl-2-oxopentanoic acid + L-Glutamate (R02199, EC 2.6.1.42). Catalysed by branched-chain amino acid aminotransferase: SRO_1572, SRO_2307, SRO_5932.
L-3-Aminoisobutanoate <=> (S)-Methylmalonate semialdehyde. L-3-Aminoisobutanoate + 2-Oxoglutarate <=> (S)-Methylmalonate semialdehyde + L-Glutamate (R04188, EC 2.6.1.22). Catalysed by 4-aminobutyrate aminotransferase / (S)-3-amino-2-methylpropionate transaminase / 5-aminovalerate transaminase: SRO_2163, SRO_6644.

[Modules complete in this genome]
Propanoyl-CoA metabolism, propanoyl-CoA => succinyl-CoA (M00741)
